Tyrosine metabolism in Geodermatophilus telluris DSM 45421
Subsystem of EMBL GEMs Geodermatophilus telluris DSM 45421, a genome-scale metabolic model of Geodermatophilus telluris DSM 45421. It holds 8 reactions and 5 genes.
The model file names no subsystems; reactions are grouped by the subsystem or pathway that their identifiers have in BiGG, VMH, KEGG or MetaCyc, so a group may be only a fragment of its pathway.

1. 4 Hydroxyphenylpyruvateoxygen oxidoreductase, EC 1.13.11.27
   3-(4-Hydroxyphenyl)pyruvate + O2 => CO2 + Homogentisate  (cytosol)
   Genes: WP_091367666.1

2. Homogentisateoxygen 1 2 oxidoreductase  decyclizing, EC 1.13.11.5
   O2 + Homogentisate => H+ + 4 Maleylacetoacetate  (cytosol)
   Genes: WP_091365666.1

3. Maleylacetoacetate isomerase, EC 5.2.1.2
   4 Maleylacetoacetate => 4 Fumarylacetoacetate  (cytosol)

4. Fumarylacetoacetase, EC 3.7.1.2
   H2O + 4 Fumarylacetoacetate => Acetoacetate + Fumarate + H+  (cytosol)
   Genes: WP_091365664.1

5. 4 carboxy 2 hydroxymuconate 6 semialdehyde dehydrogenase, EC 1.2.1.60
   H2O + NAD+ + 2-Hydroxy-5-carboxymethylmuconate-Semialdehyde => 2 H+ + NADH + 5-Carboxymethyl-2-hydroxymuconate  (cytosol)

6. 5 carboxymethyl 2 hydroxymuconate delta isomerase, EC 5.3.3.10
   5-Carboxymethyl-2-hydroxymuconate => 5-Carboxy-2-oxohept-3-enedioate  (cytosol)

7. 2-hydroxyhepta-2,4-diene-1,7-dioate isomerase
   2-Hydroxyhepta-2-4-dienedioate <=> 2-Oxohept-3-ene-1,7-dioate  (cytosol)
   Genes: WP_091362407.1

8. 2-oxo-hept-3-ene-1,7-dioate hydratase, EC 4.2.1.-
   H2O + 2-Oxohept-3-ene-1,7-dioate => 2,4-Dihydroxyhept-2-enedioate  (cytosol)
   Genes: WP_091366136.1